Cooperation of PDCL (PhLP1) and TRiC/CCT in G-protein beta folding

Organism: Danio rerio
Source: Reactome R-DRE-6814122

Inferred computationally, by protein orthology, from the curated human pathway; names of forms and residue numbers follow that pathway's proteins.

PMID: 25659125, 15889144, 16717095, 19376773, 26613416, 23637185, 25675501, 16702223, 17363375

Parent pathway: Chaperonin-mediated protein folding

Steps in order:

Step 1. TRiC/CCT binds unfolded G-protein beta subunit
CCT/TRiC:ADP + Unfolded GNB => Unfolded G-protein beta subunit:CCT/TRiC:ADP
Compartment: cytosol
Where:
  CCT/TRiC:ADP = complex of CCT5, CCT7, CCT8, CCT4, TCP1, CCT2, CCT3, 8 ADP, CCT6A
  Unfolded GNB = any of Homologues of GNB1, gnb3a, gnb4b, gnb5a
  Homologues of GNB1 = any of GNB1 (gnb1a), gnb1b
  Unfolded G-protein beta subunit:CCT/TRiC:ADP = complex of CCT/TRiC:ADP, Unfolded GNB
PMID: 25675501, 16702223
Followed by: step 2

Step 2. ATP binds G-protein beta associated TRiC/CCT
Unfolded G-protein beta subunit:CCT/TRiC:ADP + ATP => Unfolded G-protein beta subunit:CCT/TRiC:ATP + ADP
Compartment: cytosol
Where:
  Unfolded G-protein beta subunit:CCT/TRiC:ATP = complex of CCT/TriC:ATP, Unfolded GNB
  CCT/TriC:ATP = complex of CCT5, CCT7, CCT8, CCT4, TCP1, CCT2, CCT3, CCT6A, 8 ATP
PMID: 9153422
Followed by: step 3

Step 3. ATP hydrolysis promotes folding of G-protein beta by TRiC/CCT
Unfolded G-protein beta subunit:CCT/TRiC:ATP => Pi + Unfolded G-protein beta subunit:CCT/TRiC:ADP
Compartment: cytosol
PMID: 15889144, 16717095, 25675501
Followed by: step 5

Step 4. CK2 phosphorylates PDCL
PDCL + 4 ATP => phospho-pdcl + 4 ADP
Compartment: cytosol
Catalyst: Casein kinase II, protein serine/threonine kinase activity (EC 2.7.11.-)
Where:
  phospho-pdcl: with O-phospho-L-serine at 18, O-phospho-L-serine at 19, O-phospho-L-serine at 20, O-phospho-L-serine at 25
  Casein kinase II = complex of 2 CSNK2(A1:A1/A1:A2/A2:A2), 2 CSNK2B
  CSNK2(A1:A1/A1:A2/A2:A2) = any of CSNK2A1 dimer, CSNK2A2 dimer, CSNK2A1:CSNK2A2
  CSNK2A1 dimer = complex of 2 A0A0R4IE41
  CSNK2A2 dimer = complex of 2 CSNK2A2 (csnk2a2b)
  CSNK2A1:CSNK2A2 = complex of CSNK2A2 (csnk2a2b), A0A0R4IE41
PMID: 15889144, 16717095
Followed by: step 5

Step 5. PDCL binds G-protein beta and TRiC/CCT
phospho-pdcl + Unfolded G-protein beta subunit:CCT/TRiC:ADP => p-S18,S19,S20,S25-PDCL:Partially folded G-protein beta subunit:CCT/TRiC:ADP
Compartment: cytosol
Where:
  p-S18,S19,S20,S25-PDCL:Partially folded G-protein beta subunit:CCT/TRiC:ADP = complex of phospho-pdcl, Unfolded G-protein beta subunit:CCT/TRiC:ADP
PMID: 15889144, 16717095, 25675501
Followed by: step 6, step 9

Step 6. PDCL promotes G-protein beta 5 folding
p-S18,S19,S20,S25-PDCL:Partially folded GNB5:CCT/TRiC:ADP => GNB5:CCT/TRiC:ADP + phospho-pdcl
Compartment: cytosol
Where:
  p-S18,S19,S20,S25-PDCL:Partially folded GNB5:CCT/TRiC:ADP = complex of GNB5:CCT/TRiC:ADP, phospho-pdcl
  GNB5:CCT/TRiC:ADP = complex of gnb5a, CCT/TRiC:ADP
PMID: 19376773
Followed by: step 7

Step 7. RGS proteins bind GNB5 and CCT/TRiC
RGS7,RGS9,(RGS6,RGS11) [plasma membrane] + GNB5:CCT/TRiC:ADP [cytosol] => RGS7,RGS9,(RGS6,RGS11):GNB5:CCT/TRiC:ADP [plasma membrane]
Where:
  RGS7,RGS9,(RGS6,RGS11) = any of rgs9b, RGS6, RGS11
  RGS7,RGS9,(RGS6,RGS11):GNB5:CCT/TRiC:ADP = complex of RGS7,RGS9,(RGS6,RGS11), GNB5:CCT/TRiC:ADP
PMID: 25659125, 19376773
Followed by: step 8

Step 8. Release of GNB5:RGS dimers from CCT/TRiC
RGS7,RGS9,(RGS6,RGS11):GNB5:CCT/TRiC:ADP [plasma membrane] => CCT/TRiC:ADP [cytosol] + GNB5:(RGS7,RGS9,(RGS6,RGS11)) [plasma membrane]
Where:
  GNB5:(RGS7,RGS9,(RGS6,RGS11)) = complex of gnb5a, RGS7,RGS9,(RGS6,RGS11)
PMID: 25659125, 19376773

Step 9. PDCL releases folded G-beta from TRiC/CCT
p-S18,S19,S20,S25-PDCL:Partially folded G-protein beta 1-4:CCT/TRiC:ADP => p-S18,S19,S20,S25-PDCL:G-protein beta 1-4 subunit + CCT/TRiC:ADP
Compartment: cytosol
Where:
  p-S18,S19,S20,S25-PDCL:Partially folded G-protein beta 1-4:CCT/TRiC:ADP = complex of Partially folded G-protein beta 1-4:CCT/TRiC:ADP, phospho-pdcl
  Partially folded G-protein beta 1-4:CCT/TRiC:ADP = complex of CCT/TRiC:ADP, GNB1,GNB2,GNB3,GNB4
  GNB1,GNB2,GNB3,GNB4 = any of Homologues of GNB1, gnb3a, gnb4b
  p-S18,S19,S20,S25-PDCL:G-protein beta 1-4 subunit = complex of GNB1,GNB2,GNB3,GNB4, phospho-pdcl
PMID: 15889144, 16717095, 19376773, 25675501

Genes (20): A0A0R4IE41, A0A0R4IJT8, cct2, cct3, cct4, cct5, cct6a, cct7, csnk2a2b, csnk2b, gnb1a, gnb1b, gnb3a, gnb4b, gnb5a, pdcl, rgs11, rgs6, rgs9b, tcp1